L-aspartate degradation I

Organism: Cannabis sativa Purple Kush
Source: Csativa_pkCyc enzyme list, placed on PMN pathways by enzyme name (computationally predicted pathway/genome database)

Reactions in order:
1. L-aspartate + 2-oxoglutarate <=> oxaloacetate + L-glutamate (EC 2.6.1.1; ASPAMINOTRANS-RXN)
   enzyme: aspartate transaminase, encoded by PK07303.1, PK15015.1, PK16405.1, PK11766.1, PK15310.1, PK22897.1, PK26294.1, PK28500.1, PK29742.1, PK14441.1, PK23533.1, PK25561.1, PK24142.1, PK27916.1, PK10143.1, PK17814.1

Genes (16): PK07303.1, PK15015.1, PK16405.1, PK11766.1, PK15310.1, PK22897.1, PK26294.1, PK28500.1, PK29742.1, PK14441.1, PK23533.1, PK25561.1, PK24142.1, PK27916.1, PK10143.1, PK17814.1

Identifier: ASPARTATE-DEG1-PWY
Pathway class: L-aspartate Degradation
Evidence in the reference record: computational

Summary (from the reference record of this pathway):
In prokaryotes and eukaryotes the four-carbon amino acid aspartate is converted to the corresponding keto acid oxaloacetate by transamination using α-ketoglutarate as acceptor of the amino group. This reversible reaction also biosynthesizes aspartate (see pathway L-aspartate biosynthesis). Oxaloacetate is a tricarboxylic acid (TCA) cycle intermediate, as shown in the pathway link. Oxaloacetate can also be converted by phosphoenolpyruvate carboxykinase to phosphoenolpyruvate for use in gluconeogenesis (see pathway gluconeogenesis I). Aspartate is therefore a link between amino acid and carbohydrate metabolism. In addition, aspartate is a precursor for the biosynthesis of many other compounds including lysine, threonine, methionine and NAD+ (see aspartate superpathway and L-aspartate biosynthesis).

There are also several other routes for aspartate degradation. In mammals and most land vertebrates, aspartate can be degraded by entering the urea cycle at the point of citrulline, and is ultimately converted to fumarate (see pathway urea cycle). In another eukaryotic route, aspartate is degraded to malate as part of the reversible malate-aspartate shuttle found in liver, heart and kidney. This is one of several shuttle mechanisms used to transfer electrons from cytosolic NADH produced by glycolysis into the mitochondrion, because NADH itself cannot cross the inner mitochondrial membrane (see pathway L-aspartate degradation II). In prokaryotes, aspartate can be degraded to fumarate by aspartate ammonia-lyase (see pathway L-glutamate degradation II). [Voet04] [Gottschalk86] [Salway04a]
